A KEGG organism pathway
Organism: Stenotrophomonas forensis (Prokaryotes > Bacteria > other Gammaproteobacteria > Stenotrophomonas)
Projected from a reference pathway through KEGG orthologs, so not all of it need apply to this organism.
Only part of this genome's gene assignments is listed here.

Reactions:
* UDP-glucuronate <=> UDP-D-galacturonate (R01385, EC 5.1.3.6). Catalysed by UDP-glucuronate 4-epimerase: K5L94_21540.

This pathway is Ascorbate and aldarate metabolism - Stenotrophomonas forensis.
KEGG pathway sfoe00053
Class: Metabolism > Carbohydrate metabolism

Modules complete in this genome:
* UDP-GlcA/GalA biosynthesis, UDP-Glc => UDP-GlcA => UDP-GalA (M00999)
